Organism: Anatilimnocola aggregata ETA A8, genome GCF_007747655.1 (Planctomycetota); 7 of 9 orthologous groups of one pathway present.

- UbiC, Chorismate lyase (COG3161; EC 4.1.3.40): ETAA8_RS29885 (WP_145097651.1, 181 aa)
  chorismate = 4-hydroxybenzoate + pyruvate
- UbiA, 4-hydroxybenzoate polyprenyltransferase (COG0382; EC 2.5.1.39): ETAA8_RS16830 (WP_145090643.1, 337 aa), ETAA8_RS17275 (WP_145090889.1, 306 aa)
  an all-trans-polyprenyl diphosphate + 4-hydroxybenzoate = a 4-hydroxy-3-(all-trans-polyprenyl)benzoate + diphosphate
- UbiD, 3-polyprenyl-4-hydroxybenzoate decarboxylase catalytic subunit (COG0043; EC 4.1.1.98): ETAA8_RS09335 (WP_145087738.1, 630 aa)
  a 4-hydroxy-3-(all-trans-polyprenyl)benzoate + H(+) = a 2-(all-trans-polyprenyl)phenol + CO2
- UbiX, 3-polyprenyl-4-hydroxybenzoate decarboxylase partner subunit (COG0163; EC 2.5.1.129): ETAA8_RS05130 (WP_145085852.1, 205 aa)
  dimethylallyl phosphate + FMNH2 = prenylated FMNH2 + phosphate
- UbiH, 2-polyprenyl-6-methoxyphenol hydroxylase (COG0654; EC 1.14.13.240): ETAA8_RS27590 (WP_145096387.1, 494 aa)
  a 2-(all-trans-polyprenyl)phenol + NADPH + O2 + H(+) = a 3-(all-trans-polyprenyl)benzene-1,2-diol + NADP(+) + H2O
- AarF, Probable protein kinase of UbiI (COG0661): ETAA8_RS12855 (WP_145088542.1, 567 aa)
- UbiG, 2-polyprenyl-6-hydroxyphenol methylase (COG2227; EC 2.1.1.222): ETAA8_RS02060 (WP_145084168.1, 254 aa), ETAA8_RS06905 (WP_145086779.1, 245 aa), ETAA8_RS18255 (WP_145091408.1, 199 aa), ETAA8_RS18735 (WP_145091679.1, 238 aa), ETAA8_RS20395 (WP_145092535.1, 276 aa), ETAA8_RS25080 (WP_145095057.1, 241 aa), ETAA8_RS32460 (WP_145099025.1, 218 aa)
  a 3-(all-trans-polyprenyl)benzene-1,2-diol + S-adenosyl-L-methionine = a 2-methoxy-6-(all-trans-polyprenyl)phenol + S-adenosyl-L-homocysteine + H(+)
Not found in this genome: COQ7 (COG2941), COQ4 (COG5031)

Pathway or system: Ubiquinone biosynthesis.
